TRNA-queuosine biosynthesis in Falsiroseomonas algicola

Class: tRNA modification. Proteins placed by automatic annotation (unreviewed entries).

Member: preQ1 synthase (EC 1.7.1.13). Genes: queF (G3576_01170, A0A6M1LF20)
  7-aminomethyl-7-carbaguanine + 2 NADP(+) = 7-cyano-7-carbaguanine + 2 NADPH + 3 H(+) [RHEA:13409]
Member: tRNA-guanosine(34) preQ1 transglycosylase (EC 2.4.2.29). Genes: tgt (G3576_01160, A0A6M1LEM9)
  7-aminomethyl-7-carbaguanine + guanosine(34) in tRNA = 7-aminomethyl-7-carbaguanosine(34) in tRNA + guanine [RHEA:24104]
Member: S-adenosylmethionine:tRNA ribosyltransferase-isomerase (EC 2.4.99.17). Genes: queA (G3576_01155, A0A6M1LEH3)
  7-aminomethyl-7-carbaguanosine(34) in tRNA + S-adenosyl-L-methionine = epoxyqueuosine(34) in tRNA + adenine + L-methionine + 2 H(+) [RHEA:32155]
Member: epoxyqueuosine reductase (EC 1.17.99.6). Genes: queG (G3576_01175, A0A6M1LE92)
  epoxyqueuosine(34) in tRNA + AH2 = queuosine(34) in tRNA + A + H2O [RHEA:32159]
